Tetrahydrofolate biosynthesis in Halogeometricum limi

Class: Cofactor biosynthesis. Proteins placed by automatic annotation (unreviewed entries).

Sub-pathway: 2-amino-4-hydroxy-6-hydroxymethyl-7,8-dihydropteridine diphosphate from 7,8-dihydroneopterin triphosphate
Step 3 of 4: dihydroneopterin aldolase (EC 4.1.2.25). Genes: mptD (SAMN04488124_0654, A0A1I6G0G0)
  7,8-dihydroneopterin = 6-hydroxymethyl-7,8-dihydropterin + glycolaldehyde [RHEA:10540]
Step 4 of 4: 2-amino-4-hydroxy-6-hydroxymethyldihydropteridine diphosphokinase (EC 2.7.6.3). Genes: mptE (SAMN04488124_2466, A0A1I6HUE4)
  6-hydroxymethyl-7,8-dihydropterin + ATP = (7,8-dihydropterin-6-yl)methyl diphosphate + AMP + H(+) [RHEA:11412]
